A KEGG organism pathway
Organism: Thermomonas sp. HDW16 (Prokaryotes > Bacteria > other Gammaproteobacteria > Thermomonas)
Genes are placed on KEGG's reference pathway by orthology. The organism may not use every step.

Genes
G7079_03030: RNA pyrophosphohydrolase [K08311; EC 3.6.1.-]
G7079_07375: Rne/Rng family ribonuclease [K08300; EC 3.1.26.12]
rhlB (G7079_00590): ATP-dependent RNA helicase RhlB [K03732; EC 5.6.2.7]
eno (G7079_10595): phosphopyruvate hydratase [K01689; EC 4.2.1.11]
pnp (G7079_08535): polyribonucleotide nucleotidyltransferase [K00962; EC 2.7.7.8]
G7079_05460: DEAD/DEAH box helicase [K11927; EC 5.6.2.7]
rnr (G7079_05995): ribonuclease R [K12573; EC 3.1.13.1]
G7079_08660: DEAD/DEAH box helicase [K05592; EC 5.6.2.7]
recQ (G7079_11900): DNA helicase RecQ [K03654; EC 5.6.2.4]
rho (G7079_00600): transcription termination factor Rho [K03628]
dnaK (G7079_07905): molecular chaperone DnaK [K04043]
groL (G7079_03230): chaperonin GroEL [K04077; EC 5.6.1.7]
hfq (G7079_10500): RNA chaperone Hfq [K03666]
ppk1 (G7079_10045): polyphosphate kinase 1 [K00937; EC 2.7.4.1]
ppk2 (G7079_11460): polyphosphate kinase 2 [K22468; EC 2.7.4.34]
pcnB (G7079_06450): polynucleotide adenylyltransferase PcnB [K00970; EC 2.7.7.19]

The pathway described above: RNA degradation - Thermomonas sp. HDW16
KEGG pathway theh03018
Class: Genetic Information Processing > Folding, sorting and degradation
